A KEGG organism pathway
Organism: Rhynchophorus ferrugineus (red palm weevil) (Eukaryotes > Animals > Insects > Coleoptera)
Projected from a reference pathway through KEGG orthologs, so not all of it need apply to this organism.

## Interactions and regulation (reference wiring, genes placed by orthology)
143190027 [IRAK4] binds Myd88 and pll.
pll activates cact by phosphorylation.
cact binds Dl.
slmb activates cact by ubiquitination.
Duox group (Duox, 143200584 [DUOX], 143200585 [DUOX], 143200586 [DUOX]) activates Hydrogen peroxide.
Mekk1 activates lic by phosphorylation.
lic activates 143197674 [P38] by phosphorylation.
143197674 [P38] activates Atf-2 by phosphorylation.
eff binds Uev1A and Diap2.
Diap2 binds Dredd (ubiquitination).
Dredd binds Fadd.
pirk inhibits 143198298 [PGRP-LE].
143204617 [MAP3K7] activates 143190715 [MAP2K7] by phosphorylation.
143204617 [MAP3K7] binds Tab2.
143190715 [MAP2K7] activates bsk by phosphorylation.
IKKbeta activates Rel by phosphorylation.
casp inhibits Rel.
Rel activates 143203689 [PGRP-LF] and pirk.

## Genes
Fadd (143201972): FAS-associated death domain protein [K02373]
Rel (143189985): (RefSeq) nuclear factor NF-kappa-B family member relish isoform X1 [K02580]
slmb (143194769): (RefSeq) beta-transducin repeat containing E3 ubiquitin protein ligase slmb isoform X1 [K03362]
Dredd (143202368): caspase 8 [K04398; EC 3.4.22.61]
Tab2 (143189105): TAK1-binding protein 2 [K04404]
143204617: mitogen-activated protein kinase kinase kinase 7 [K04427; EC 2.7.11.25]
Mekk1 (143190189): mitogen-activated protein kinase kinase kinase 4 [K04428; EC 2.7.11.25]
143190715: mitogen-activated protein kinase kinase 7 [K04431; EC 2.7.12.2]
lic (143206631): mitogen-activated protein kinase kinase 3 [K04432; EC 2.7.12.2]
bsk (143206908): mitogen-activated protein kinase 8/9/10 (c-Jun N-terminal kinase) [K04440; EC 2.7.11.24]
143197674: p38 MAP kinase [K04441; EC 2.7.11.24]
Jra (143189119): (RefSeq) jun-related antigen [K04448]
Atf-2 (143201286): (RefSeq) activating transcription factor-2 [K04450]
Myd88 (143191958): myeloid differentiation primary response protein MyD88 [K04729]
pll (143203795): interleukin-1 receptor-associated kinase 1 [K04730; EC 2.7.11.1]
143190027: interleukin-1 receptor-associated kinase 4 [K04733; EC 2.7.11.1]
cact (143191840): (RefSeq) NF-kappa-B inhibitor cactus [K04734]
eff (143190137): ubiquitin-conjugating enzyme E2 D [K06689; EC 2.3.2.23]
IKKbeta (143192038): inhibitor of nuclear factor kappa-B kinase subunit beta [K07209; EC 2.7.11.10]
kay (143196478): (RefSeq) transcription factor kayak isoform X1 [K09031]
Dl (143190509): embryonic polarity protein dorsal-like isoform X1 [K09254]
143198798: ankyrin-2 [K09255]
Uev1A (143198195): ubiquitin-conjugating enzyme E2 variant [K10704]
143200584: dual oxidase 2-like isoform X1 [K13411; EC 1.6.3.1, 1.11.1.-]
143200585: dual oxidase 2-like isoform X1 [K13411; EC 1.6.3.1, 1.11.1.-]
143200586: dual oxidase 2-like isoform X1 [K13411; EC 1.6.3.1, 1.11.1.-]
Duox (143204230): (RefSeq) dual oxidase [K13411; EC 1.6.3.1, 1.11.1.-]
Diap2 (143193163): baculoviral IAP repeat-containing protein 2/3 [K16060]
143194844: uncharacterized protein LOC143194844 [K20694]
143197270: gram-negative bacteria-binding protein 1 [K20697]
pirk (143203006): poor Imd response upon knock-in [K20701]
casp (143200588): FAS-associated factor 1 [K20703]
143198298: peptidoglycan recognition protein LE [K24074]
143203689: peptidoglycan-recognition protein LF [K24077]

This pathway is Toll and Imd signaling pathway - Rhynchophorus ferrugineus (red palm weevil).
KEGG pathway rfg04624
Class: Organismal Systems > Immune system
